# ana
Organism: Drosophila melanogaster
Protein name: Protein anachronism

Receptors in cell-cell communication lists:
Nep1 (Neprilysin-1): listed by FlyPhoneDB2; other; low rank; prediction
Nep2 (Neprilysin-2): listed by FlyPhoneDB2; other; low rank; prediction
Nep5: listed by FlyPhoneDB2; other; low rank; prediction
Nep6: listed by FlyPhoneDB2; other; low rank; prediction
Nepl20: listed by FlyPhoneDB2; other; low rank; prediction
Nepl21: listed by FlyPhoneDB2; other; low rank; prediction
S (Protein Star): listed by FlyPhoneDB2; other; low rank; prediction
brn (Beta-1,4-mannosylglycolipid beta-1,3-N-acetylglucosaminyltransferase brn): listed by FlyPhoneDB2; other; low rank; prediction
fj (Extracellular serine/threonine protein kinase four-jointed): listed by FlyPhoneDB2; other; low rank; prediction